Pyrimidine salvage in Picosynechococcus sp. PCC 7002

Genome GCF_000019485.1 (Cyanobacteriota); 5 of 11 orthologous groups present.

- Upp, Uracil phosphoribosyltransferase (COG0035; EC 2.4.2.9): SYNPCC7002_RS08465 (WP_012307301.1, 218 aa)
  UMP + diphosphate = 5-phospho-alpha-D-ribose 1-diphosphate + uracil
- PyrR, Uracil phosphoribosyltransferase (COG2065; EC 2.4.2.9): SYNPCC7002_RS08480 (WP_012307304.1, 177 aa)
  UMP + diphosphate = 5-phospho-alpha-D-ribose 1-diphosphate + uracil
- Udk, Uridine kinase (COG0572; EC 2.7.1.48): SYNPCC7002_RS13200 (WP_012308260.1, 333 aa)
  (1) uridine + ATP = UMP + ADP + H(+). (2) cytidine + ATP = CMP + ADP + H(+)
- NrdB, Ribonucleotide reductase beta subunit (COG0208; EC 1.17.4.1): SYNPCC7002_RS01890 (WP_041443740.1, 344 aa)
  a 2'-deoxyribonucleoside 5'-diphosphate + [thioredoxin]-disulfide + H2O = a ribonucleoside 5'-diphosphate + [thioredoxin]-dithiol
- NrdA, Ribonucleotide reductase alpha subunit (COG0209; EC 1.17.4.1): SYNPCC7002_RS06750 (WP_083764441.1, 769 aa)
  a 2'-deoxyribonucleoside 5'-diphosphate + [thioredoxin]-disulfide + H2O = a ribonucleoside 5'-diphosphate + [thioredoxin]-dithiol
Not found in this genome: Cdd (COG0295), SsnA (COG0402), DeoA (COG0213), Tdk (COG1435), Udp (COG2820), URH1 (COG1957)
